Organism: Saccharopolyspora hordei. Proteins placed by automatic annotation (unreviewed entries).

Other members. Genes: HNR68_002009 (A0A853AJX0)

Pathway: cell wall polysaccharide biosynthesis (cell wall biogenesis) in Saccharopolyspora hordei.
